# RNA biosynthesis > RNA polymerase II-dependent transcription > RNA polymerase-II phosphorylation/dephosphorylation > CTDK-I protein kinase complex > T-class cyclin regulatory component

Organism: Salvia bowleyana
Source: MapMan bin assignment (PLAZA 5.0)

Genes assigned to this bin (1):
- SalBow2G0155

Identifier: 15.3.2.1.2
Parent bin: RNA biosynthesis > RNA polymerase II-dependent transcription > RNA polymerase-II phosphorylation/dephosphorylation > CTDK-I protein kinase complex
